Adenosylcobalamin biosynthesis in Methanolobus zinderi

Class: Cofactor biosynthesis. Proteins placed by automatic annotation (unreviewed entries).

Sub-pathway: cob(II)yrinate a,c-diamide from sirohydrochlorin (anaerobic route)
Step 1 of 10: sirohydrochlorin cobaltochelatase (EC 4.99.1.3); sirohydrochlorin nickelchelatase (EC 4.99.1.11). Genes: cfbA (HWN40_08895, A0A7D5IQ73)
  Co-sirohydrochlorin + 2 H(+) = sirohydrochlorin + Co(2+) [RHEA:15893]
  Ni-sirohydrochlorin + 2 H(+) = sirohydrochlorin + Ni(2+) [RHEA:52796]
Step 6 of 10: cobalt-precorrin-5B (C(1))-methyltransferase (EC 2.1.1.195). Genes: cbiD (HWN40_11705, A0A7D5I1V4)
  Co-precorrin-5B + S-adenosyl-L-methionine = Co-precorrin-6A + S-adenosyl-L-homocysteine [RHEA:26285]
Step 8 of 10: cobalt-precorrin-6B (C(15))-methyltransferase [decarboxylating] (EC 2.1.1.196). Genes: cbiT (HWN40_12085, A0A7D5EFT5)
  Co-precorrin-6B + S-adenosyl-L-methionine = Co-precorrin-7 + S-adenosyl-L-homocysteine + CO2 [RHEA:36067]
Step 10 of 10: cobyrinate a,c-diamide synthase (glutamine-hydrolyzing) (EC 6.3.5.11); Ni-sirohydrochlorin a,c-diamide synthase (EC 6.3.5.12). Genes: cfbB (HWN40_03745, A0A7D5E8F4), cobB (HWN40_10670, A0A7D5E8U1)
  cob(II)yrinate + 2 L-glutamine + 2 ATP + 2 H2O = cob(II)yrinate a,c diamide + 2 L-glutamate + 2 ADP + 2 phosphate + 2 H(+) [RHEA:26289]
  Ni-sirohydrochlorin + 2 L-glutamine + 2 ATP + 2 H2O = Ni-sirohydrochlorin a,c-diamide + 2 L-glutamate + 2 ADP + 2 phosphate + 2 H(+) [RHEA:52896]

Sub-pathway: adenosylcobalamin from cob(II)yrinate a,c-diamide
Step 7 of 7: adenosylcobinamide-GDP ribazoletransferase (EC 2.7.8.26). Genes: cobS (HWN40_06145, A0A7D5E8N5)
  alpha-ribazole 5'-phosphate + adenosylcob(III)inamide-GDP = adenosylcob(III)alamin 5'-phosphate + GMP + H(+) [RHEA:23560]
  alpha-ribazole + adenosylcob(III)inamide-GDP = adenosylcob(III)alamin + GMP + H(+) [RHEA:16049]

Not placed at a step:
Member: threonine-phosphate decarboxylase (EC 4.1.1.81). Genes: HWN40_06130 (A0A7D5E951)
  O-phospho-L-threonine + H(+) = (R)-1-aminopropan-2-yl phosphate + CO2 [RHEA:11492]
Other members. Genes: cobM (HWN40_12095, A0A7D5E933), cobQ (HWN40_12080, A0A7D5EAG6), cobD (HWN40_06135, A0A7D5EE24), cbiM (HWN40_11715, A0A7D5I5F1), cobJ (HWN40_12110, A0A7D5I691), HWN40_12115 (A0A7D5IAB5), cbiN (HWN40_11720, A0A7D5ICL6), HWN40_11710 (A0A7D5IQW6)
